Organism: Modestobacter italicus. Proteins placed by automatic annotation (unreviewed entries).

Sub-pathway: UDP-N-acetyl-alpha-D-glucosamine from N-acetyl-alpha-D-glucosamine 1-phosphate
Step 1 of 1: UDP-N-acetylglucosamine diphosphorylase (EC 2.7.7.23); glucosamine-1-phosphate N-acetyltransferase (EC 2.3.1.157). Genes: glmU (MODMU_0952, I4ESN9)
  N-acetyl-alpha-D-glucosamine 1-phosphate + UTP + H(+) = UDP-N-acetyl-alpha-D-glucosamine + diphosphate [RHEA:13509]
  alpha-D-glucosamine 1-phosphate + acetyl-CoA = N-acetyl-alpha-D-glucosamine 1-phosphate + CoA + H(+) [RHEA:13725]

Pathway: UDP-N-acetyl-alpha-D-glucosamine biosynthesis (nucleotide-sugar biosynthesis) in Modestobacter italicus.
